Protoporphyrin-IX biosynthesis in Cercospora berteroae

Class: Porphyrin-containing compound metabolism. Proteins placed by automatic annotation (unreviewed entries).

Sub-pathway: 5-aminolevulinate from glycine
Step 1 of 1: 5-aminolevulinate synthase (EC 2.3.1.37). Genes: CBER1_05564 (A0A2S6BSK0)
  succinyl-CoA + glycine + H(+) = 5-aminolevulinate + CO2 + CoA [RHEA:12921]

Sub-pathway: coproporphyrinogen-III from 5-aminolevulinate
Step 1 of 4: porphobilinogen synthase (EC 4.2.1.24). Genes: CBER1_03057 (A0A2S6CHJ4)
  2 5-aminolevulinate = porphobilinogen + 2 H2O + H(+) [RHEA:24064]
Step 2 of 4: hydroxymethylbilane synthase (EC 2.5.1.61). Genes: CBER1_02777 (A0A2S6CBW5)
  4 porphobilinogen + H2O = hydroxymethylbilane + 4 NH4(+) [RHEA:13185]
Step 4 of 4: uroporphyrinogen decarboxylase (EC 4.1.1.37). Genes: CBER1_04781 (A0A2S6CCZ9)
  uroporphyrinogen III + 4 H(+) = coproporphyrinogen III + 4 CO2 [RHEA:19865]
  uroporphyrinogen I + 4 H(+) = coproporphyrinogen I + 4 CO2 [RHEA:31239]

Sub-pathway: protoporphyrin-IX from protoporphyrinogen-IX
Step 1 of 1: protoporphyrinogen oxidase (EC 1.3.3.4). Genes: CBER1_10960 (A0A2S6BZ70)
  protoporphyrinogen IX + 3 O2 = protoporphyrin IX + 3 H2O2 [RHEA:25576]

Not placed at a step:
Other members. Genes: CBER1_03272 (A0A2S6C294), CBER1_03504 (A0A2S6CFY0)
